A KEGG organism pathway
Organism: Pandoraea apista (Prokaryotes > Bacteria > Betaproteobacteria > Pandoraea)
Derived from the reference map by orthology, which does not show that the pathway is active here.

[Genes]
* SG18_06630: acyltransferase [K19294]
* SG18_06635: cell division protein FtsQ [K19295]
* SG18_06640: twin-arginine translocation pathway signal [K19295]
* SG18_06615: cell division protein FtsQ [K19296]
* SG18_17100: serine acetyltransferase [K00640; EC 2.3.1.30]
* SG18_20315: serine acetyltransferase [K00640; EC 2.3.1.30]

Name of this pathway: Exopolysaccharide biosynthesis - Pandoraea apista
KEGG pathway papi00543
Class: Metabolism > Glycan biosynthesis and metabolism
